UDP-alpha-D-glucuronate biosynthesis in Mycobacterium haemophilum

Class: Nucleotide-sugar biosynthesis. Proteins placed by automatic annotation (unreviewed entries).

Sub-pathway: UDP-alpha-D-glucuronate from UDP-alpha-D-glucose
Step 1 of 1: UDP-glucose 6-dehydrogenase (EC 1.1.1.22). Genes: ABH38_08635 (A0A0I9U5P2), ABH38_19995 (A0A0I9UBC8)
  UDP-alpha-D-glucose + 2 NAD(+) + H2O = UDP-alpha-D-glucuronate + 2 NADH + 3 H(+) [RHEA:23596]
